Glycine and Serine Metabolism in Paenibacillus assamensis DSM 18201
Subsystem of EMBL GEMs Paenibacillus assamensis DSM 18201, a genome-scale metabolic model of Paenibacillus assamensis DSM 18201. It holds 5 reactions and 7 genes.
The model file names no subsystems; reactions are grouped by the subsystem or pathway that their identifiers have in BiGG, VMH, KEGG or MetaCyc, so a group may be only a fragment of its pathway.

1. Glycine hydroxymethyltransferase, reversible, EC 2.1.2.1
   L-Serine + 5,6,7,8-Tetrahydrofolate <=> Glycine + H2O + 5,10-Methylenetetrahydrofolate  (cytosol)
   Genes: WP_028593850.1

2. Glycerate kinase, EC 2.7.1.31
   ATP + (R)-Glycerate => D-Glycerate 2-phosphate + ADP + H+  (cytosol)
   Genes: WP_028594055.1

3. Phosphoglycerate dehydrogenase, EC 1.1.1.95
   3-Phospho-D-glycerate + NAD+ => 3-Phosphohydroxypyruvate + H+ + NADH  (cytosol)
   Genes: WP_028593498.1 or WP_028593732.1

4. Phosphoserine transaminase, EC 2.6.1.52
   3-Phosphohydroxypyruvate + L-Glutamate => 2-Oxoglutarate + O-Phospho-L-serine  (cytosol)
   Genes: WP_028593005.1

5. L-serine deaminase, EC 4.3.1.19
   L-Serine => Ammonium + Pyruvate  (cytosol)
   Genes: WP_028593871.1 and WP_028593872.1